# Predicted complex NOLC1-PLEKHA2-TCOF1
Organism: Homo sapiens
Complex Portal accession: CPX-25501

Components:
TCOF1 (Treacle protein, UniProt Q13428)
NOLC1 (Nucleolar and coiled-body phosphoprotein 1, UniProt Q14978)
PLEKHA2 (Pleckstrin homology domain-containing family A member 2, UniProt Q9HB19)

hu.MAP: huMAP3_13072.1
Evidence: machine learning method evidence used in automatic assertion (ECO:0008004)